Phenylacetate degradation in Jannaschia aquimarina

Class: Aromatic compound metabolism. Proteins placed by automatic annotation (unreviewed entries).

Member: phenylacetate--CoA ligase (EC 6.2.1.30). Genes: paaK_1 (jaqu_15660, A0A0D1DA66)
  2-phenylacetate + ATP + CoA = phenylacetyl-CoA + AMP + diphosphate [RHEA:20956]
